Organism: Paraburkholderia piptadeniae. Proteins placed by automatic annotation (unreviewed entries).

Sub-pathway: sn-glycerol 3-phosphate from glycerol
Step 1 of 1: glycerol kinase (EC 2.7.1.30). Genes: glpK (BN2476_230061, A0A1N7RWS2)
  glycerol + ATP = sn-glycerol 3-phosphate + ADP + H(+) [RHEA:21644]

Pathway: glycerol degradation via glycerol kinase pathway (polyol metabolism) in Paraburkholderia piptadeniae.
